Cell division > DNA replication > elongation > DNA polymerase alpha complex > primase component POLA3
Spirodela polyrhiza, MapMan bin assignment (MapMan store resource 545)

Identifier: 13.1.3.1.3
Parent bin: Cell division > DNA replication > elongation > DNA polymerase alpha complex

Genes assigned to this bin (1):
- spipo13g0025200
